A KEGG organism pathway
Organism: Magnetococcus marinus (Prokaryotes > Bacteria > other Pseudomonadota > Magnetococcus)
The steps and any description are KEGG's general ones. This genome's genes are matched to them by orthology.

## Reactions
- L-Tyrosine <=> 3-(4-Hydroxyphenyl)pyruvate. L-Tyrosine + 2-Oxoglutarate <=> 3-(4-Hydroxyphenyl)pyruvate + L-Glutamate (R00734, EC 2.6.1.1, 2.6.1.9). Catalysed by aspartate aminotransferase: Mmc1_0698; histidinol-phosphate aminotransferase: Mmc1_3594.

The pathway described above: Tyrosine metabolism - Magnetococcus marinus
KEGG pathway mgm00350
Class: Metabolism > Amino acid metabolism
